# Thiamine metabolism - Tepidimonas taiwanensis
KEGG pathway ttw00730
Organism: Tepidimonas taiwanensis (Prokaryotes > Bacteria > Betaproteobacteria > Tepidimonas)
The steps and any description are KEGG's general ones. This genome's genes are matched to them by orthology.
Class: Metabolism > Metabolism of cofactors and vitamins

Thiamine biosynthesis, prokaryotes, AIR (+ DXP/glycine) => TMP/TPP (module M00895, partly present)
(1) Sulfur-carrier protein => Adenylyl-[sulfur-carrier protein]. Reaction R07459. No gene is listed for this step.
(2) Adenylyl-[sulfur-carrier protein] => Thiocarboxy-[sulfur-carrier protein]. Reaction R07461. No gene is listed for this step.
(3) New starting compound: Glycine => Iminoglycine. Glycine + Oxygen <=> Iminoglycine + Hydrogen peroxide (R07463, EC 1.4.3.19). Catalysed by glycine oxidase: LCC91_04830.
(4) 1-Deoxy-D-xylulose 5-phosphate + Iminoglycine + Thiocarboxy-[sulfur-carrier protein] => 2-[(2R,5Z)-2-Carboxy-4-methylthiazol-5(2H)-ylidene]ethyl phosphate. 1-Deoxy-D-xylulose 5-phosphate + Iminoglycine + Thiocarboxy-[sulfur-carrier protein] <=> 2-[(2R,5Z)-2-Carboxy-4-methylthiazol-5(2H)-ylidene]ethyl phosphate + Sulfur-carrier protein + 2 H2O (R10247, EC 2.8.1.10). Catalysed by thiazole synthase: LCC91_04820.
(5) 2-[(2R,5Z)-2-Carboxy-4-methylthiazol-5(2H)-ylidene]ethyl phosphate => 2-(2-Carboxy-4-methylthiazol-5-yl)ethyl phosphate. Reaction R09977. No gene is listed for this step.
(6) New starting compound: Aminoimidazole ribotide => 4-Amino-2-methyl-5-(phosphooxymethyl)pyrimidine. Aminoimidazole ribotide + S-Adenosyl-L-methionine <=> 4-Amino-2-methyl-5-(phosphooxymethyl)pyrimidine + 5'-Deoxyadenosine + L-Methionine + Formate + CO (R03472, EC 4.1.99.17). Catalysed by phosphomethylpyrimidine synthase: thiC (LCC91_02010).
(7) 4-Amino-2-methyl-5-(phosphooxymethyl)pyrimidine => 4-Amino-5-hydroxymethyl-2-methylpyrimidine diphosphate. ATP + 4-Amino-2-methyl-5-(phosphooxymethyl)pyrimidine <=> ADP + 4-Amino-5-hydroxymethyl-2-methylpyrimidine diphosphate (R04509, EC 2.7.4.7). Catalysed by hydroxymethylpyrimidine/phosphomethylpyrimidine kinase: thiD (LCC91_04835), LCC91_09610.
(8) 4-Amino-5-hydroxymethyl-2-methylpyrimidine diphosphate + 2-(2-Carboxy-4-methylthiazol-5-yl)ethyl phosphate => Thiamin monophosphate. 4-Amino-5-hydroxymethyl-2-methylpyrimidine diphosphate + 2-(2-Carboxy-4-methylthiazol-5-yl)ethyl phosphate <=> Thiamin monophosphate + Diphosphate + CO2 (R10712, EC 2.5.1.3). Catalysed by thiamine-phosphate pyrophosphorylase: LCC91_04815.
(9) Thiamin monophosphate => Thiamin diphosphate. ATP + Thiamin monophosphate <=> ADP + Thiamin diphosphate (R00617, EC 2.7.4.16). Catalysed by thiamine-monophosphate kinase: thiL (LCC91_11385).

Thiamine salvage pathway, HMP/HET => TMP (module M00899, partly present)
(1) 5-(2-Hydroxyethyl)-4-methylthiazole => 4-Methyl-5-(2-phosphooxyethyl)thiazole. Reaction R04448. No gene is listed for this step.
(2) New starting compound: 4-Amino-5-hydroxymethyl-2-methylpyrimidine => 4-Amino-2-methyl-5-(phosphooxymethyl)pyrimidine. ATP + 4-Amino-5-hydroxymethyl-2-methylpyrimidine <=> ADP + 4-Amino-2-methyl-5-(phosphooxymethyl)pyrimidine (R03471, EC 2.7.1.49). Catalysed by hydroxymethylpyrimidine/phosphomethylpyrimidine kinase: thiD, LCC91_09610.
(3) 4-Amino-2-methyl-5-(phosphooxymethyl)pyrimidine => 4-Amino-5-hydroxymethyl-2-methylpyrimidine diphosphate. Reaction R04509 (thiD, LCC91_09610), as in step 7 of module M00895.
(4) 4-Amino-5-hydroxymethyl-2-methylpyrimidine diphosphate + 4-Methyl-5-(2-phosphooxyethyl)thiazole => Thiamin monophosphate. 4-Amino-5-hydroxymethyl-2-methylpyrimidine diphosphate + 4-Methyl-5-(2-phosphooxyethyl)thiazole <=> Diphosphate + Thiamin monophosphate (R03223, EC 2.5.1.3). Catalysed by thiamine-phosphate pyrophosphorylase: LCC91_04815.

Further reactions
- Thiamin monophosphate => Thiamine. Thiamin monophosphate + H2O <=> Thiamine + Orthophosphate (R02135, EC 3.1.3.100). Catalysed by ribosome biogenesis GTPase / thiamine phosphate phosphatase: rsgA (LCC91_06410).
- Thiamin diphosphate => Thiamin monophosphate. Thiamin diphosphate + H2O <=> Thiamin monophosphate + Orthophosphate (R00615, EC 3.6.1.-). Catalysed by ribosome biogenesis GTPase / thiamine phosphate phosphatase: rsgA.
- Thiamin diphosphate => Thiamin triphosphate. Thiamin diphosphate + ADP <=> Thiamin triphosphate + AMP (R11319, EC 2.7.4.3). Catalysed by adenylate kinase: adk (LCC91_02180).
- D-Glyceraldehyde 3-phosphate + Pyruvate => 1-Deoxy-D-xylulose 5-phosphate. Pyruvate + D-Glyceraldehyde 3-phosphate <=> 1-Deoxy-D-xylulose 5-phosphate + CO2 (R05636, EC 2.2.1.7). Catalysed by 1-deoxy-D-xylulose-5-phosphate synthase: dxs (LCC91_06295).
- [Enzyme]-cysteine + L-Cysteine => [Enzyme]-S-sulfanylcysteine. [Enzyme]-cysteine + L-Cysteine <=> [Enzyme]-S-sulfanylcysteine + L-Alanine (R07460, EC 2.8.1.7). Catalysed by cysteine desulfurase: LCC91_05470.
